Organism: Homo sapiens

Components:
MSH6 (DNA mismatch repair protein Msh6, UniProt P52701)
SFXN4 (Sideroflexin-4, UniProt Q6P4A7)
CCDC47 (PAT complex subunit CCDC47, UniProt Q96A33)
PELO (Protein pelota homolog, UniProt Q9BRX2)
FBXL12 (F-box/LRR-repeat protein 12, UniProt Q9NXK8)

hu.MAP: huMAP3_05669.1
Evidence: machine learning method evidence used in automatic assertion (ECO:0008004)

Complex: Predicted complex CCDC47-FBXL12-MSH6-PELO and others
Complex Portal accession: CPX-12265